Nucleotide salvage pathway in Gordonibacter pamelaeae ERR2221387
Subsystem of AGORA2 Gordonibacter pamelaeae ERR2221387, a genome-scale metabolic model of Gordonibacter pamelaeae ERR2221387, version 2.01. It holds 3 reactions and 3 genes.
Reactions are grouped by the subsystem they have in other AGORA2 strains.

1. Guanine Phosphoribosyltransferase, EC 2.4.2.22, 2.4.2.7, 2.4.2.8
   Guanine + 5-Phospho-alpha-D-ribose 1-diphosphate -> GMP + Diphosphate  (cytoplasm)
   Genes: ERR2221387.contigs.RAST.CDS.2459

2. Hypoxanthine Phosphoribosyltransferase (Hypoxanthine), EC 2.4.2.8
   Hypoxanthine + 5-Phospho-alpha-D-ribose 1-diphosphate -> IMP + Diphosphate  (cytoplasm)
   Genes: ERR2221387.contigs.RAST.CDS.2459

3. uracil phosphoribosyltransferase, EC 2.4.2.9
   5-Phospho-alpha-D-ribose 1-diphosphate + uracil -> Diphosphate + UMP  (cytoplasm)
   Genes: ERR2221387.contigs.RAST.CDS.2078 and (ERR2221387.contigs.RAST.CDS.2078 or ERR2221387.contigs.RAST.CDS.756)

Genes: ERR2221387.contigs.RAST.CDS.2459, ERR2221387.contigs.RAST.CDS.2078, ERR2221387.contigs.RAST.CDS.756